IMP biosynthesis via de novo pathway in Kitasatospora viridis

Class: Purine metabolism. Proteins placed by automatic annotation (unreviewed entries).

Sub-pathway: IMP from 5-formamido-1-(5-phospho-D-ribosyl)imidazole-4-carboxamide
Step 1 of 1: IMP cyclohydrolase (EC 3.5.4.10); phosphoribosylaminoimidazolecarboxamide formyltransferase (EC 2.1.2.3). Genes: purH (FHX73_113412, A0A561UJQ1)
  IMP + H2O = 5-formamido-1-(5-phospho-D-ribosyl)imidazole-4-carboxamide [RHEA:18445]
  (6R)-10-formyltetrahydrofolate + 5-amino-1-(5-phospho-beta-D-ribosyl)imidazole-4-carboxamide = 5-formamido-1-(5-phospho-D-ribosyl)imidazole-4-carboxamide + (6S)-5,6,7,8-tetrahydrofolate [RHEA:22192]

Sub-pathway: N(1)-(5-phospho-D-ribosyl)glycinamide from 5-phospho-alpha-D-ribose 1-diphosphate
Step 1 of 2: amidophosphoribosyltransferase (EC 2.4.2.14). Genes: purF (FHX73_112390, A0A561UGS1)
  5-phospho-beta-D-ribosylamine + L-glutamate + diphosphate = 5-phospho-alpha-D-ribose 1-diphosphate + L-glutamine + H2O [RHEA:14905]
Step 2 of 2: phosphoribosylamine--glycine ligase (EC 6.3.4.13). Genes: purD (FHX73_112697, A0A561UHM9)
  5-phospho-beta-D-ribosylamine + glycine + ATP = N(1)-(5-phospho-beta-D-ribosyl)glycinamide + ADP + phosphate + H(+) [RHEA:17453]

Sub-pathway: N(2)-formyl-N(1)-(5-phospho-D-ribosyl)glycinamide from N(1)-(5-phospho-D-ribosyl)glycinamide (10-formyl THF route)
Step 1 of 1: phosphoribosylglycinamide formyltransferase 1 (EC 2.1.2.2). Genes: purN (FHX73_113411, A0A561UJM3)
  N(1)-(5-phospho-beta-D-ribosyl)glycinamide + (6R)-10-formyltetrahydrofolate = N(2)-formyl-N(1)-(5-phospho-beta-D-ribosyl)glycinamide + (6S)-5,6,7,8-tetrahydrofolate + H(+) [RHEA:15053]

Sub-pathway: 5-amino-1-(5-phospho-D-ribosyl)imidazole from N(2)-formyl-N(1)-(5-phospho-D-ribosyl)glycinamide
Step 1 of 2: phosphoribosylformylglycinamidine synthase (EC 6.3.5.3). Genes: purS (FHX73_112708, A0A561UHN4), purL (FHX73_112710, A0A561UHN7)
  N(2)-formyl-N(1)-(5-phospho-beta-D-ribosyl)glycinamide + L-glutamine + ATP + H2O = 2-formamido-N(1)-(5-O-phospho-beta-D-ribosyl)acetamidine + L-glutamate + ADP + phosphate + H(+) [RHEA:17129]
Step 1 of 2: phosphoribosylformylglycinamidine synthase (EC 6.3.5.3); glutaminase (EC 3.5.1.2). Genes: purQ (FHX73_112709, A0A561UHP4)
  N(2)-formyl-N(1)-(5-phospho-beta-D-ribosyl)glycinamide + L-glutamine + ATP + H2O = 2-formamido-N(1)-(5-O-phospho-beta-D-ribosyl)acetamidine + L-glutamate + ADP + phosphate + H(+) [RHEA:17129]
  L-glutamine + H2O = L-glutamate + NH4(+) [RHEA:15889]
Step 2 of 2: phosphoribosylformylglycinamidine cyclo-ligase (EC 6.3.3.1). Genes: purM (FHX73_112389, A0A561UGS3)
  2-formamido-N(1)-(5-O-phospho-beta-D-ribosyl)acetamidine + ATP = 5-amino-1-(5-phospho-beta-D-ribosyl)imidazole + ADP + phosphate + H(+) [RHEA:23032]

Sub-pathway: 5-amino-1-(5-phospho-D-ribosyl)imidazole-4-carboxylate from 5-amino-1-(5-phospho-D-ribosyl)imidazole (N5-CAIR route)
Step 1 of 2: 5-(carboxyamino)imidazole ribonucleotide synthase (EC 6.3.4.18). Genes: purK (FHX73_113531, A0A561UJZ6)
  5-amino-1-(5-phospho-beta-D-ribosyl)imidazole + hydrogencarbonate + ATP = 5-carboxyamino-1-(5-phospho-D-ribosyl)imidazole + ADP + phosphate + 2 H(+) [RHEA:19317]
Step 2 of 2: 5-(carboxyamino)imidazole ribonucleotide mutase (EC 5.4.99.18). Genes: purE (FHX73_113532, A0A561UK28)
  5-carboxyamino-1-(5-phospho-D-ribosyl)imidazole + H(+) = 5-amino-1-(5-phospho-D-ribosyl)imidazole-4-carboxylate [RHEA:13193]

Sub-pathway: 5-amino-1-(5-phospho-D-ribosyl)imidazole-4-carboxamide from 5-amino-1-(5-phospho-D-ribosyl)imidazole-4-carboxylate
Step 1 of 2: phosphoribosylaminoimidazolesuccinocarboxamide synthase (EC 6.3.2.6). Genes: purC (FHX73_112700, A0A561UHP1)
  5-amino-1-(5-phospho-D-ribosyl)imidazole-4-carboxylate + L-aspartate + ATP = (2S)-2-[5-amino-1-(5-phospho-beta-D-ribosyl)imidazole-4-carboxamido]succinate + ADP + phosphate + 2 H(+) [RHEA:22628]
Step 2 of 2: adenylosuccinate lyase (EC 4.3.2.2). Genes: FHX73_115117 (A0A561UPD7)
  N(6)-(1,2-dicarboxyethyl)-AMP = fumarate + AMP [RHEA:16853]
  (2S)-2-[5-amino-1-(5-phospho-beta-D-ribosyl)imidazole-4-carboxamido]succinate = 5-amino-1-(5-phospho-beta-D-ribosyl)imidazole-4-carboxamide + fumarate [RHEA:23920]

Sub-pathway: formate from 10-formyl-5,6,7,8-tetrahydrofolate
Step 1 of 1: formyltetrahydrofolate deformylase (EC 3.5.1.10). Genes: purU (FHX73_112197, A0A561UGA2)
  (6R)-10-formyltetrahydrofolate + H2O = (6S)-5,6,7,8-tetrahydrofolate + formate + H(+) [RHEA:19833]
